A KEGG organism pathway
Organism: Microbacterium aurantiacum (Prokaryotes > Bacteria > Actinomycetota > Microbacterium)
The steps and any description are KEGG's general ones. This genome's genes are matched to them by orthology.
Only part of this genome's gene assignments is listed here.

Reactions
- L-Tyrosine <=> 3-(4-Hydroxyphenyl)pyruvate. L-Tyrosine + 2-Oxoglutarate <=> 3-(4-Hydroxyphenyl)pyruvate + L-Glutamate (R00734, EC 2.6.1.1, 2.6.1.9). Catalysed by aspartate aminotransferase: A8L33_00245; histidinol-phosphate aminotransferase: A8L33_03070, A8L33_08585.
- Prephenate => 3-(4-Hydroxyphenyl)pyruvate. Prephenate + NAD+ <=> 3-(4-Hydroxyphenyl)pyruvate + CO2 + NADH + H+ (R01728, EC 1.3.1.12). Catalysed by prephenate dehydrogenase: A8L33_08790.

The pathway described above: Novobiocin biosynthesis - Microbacterium aurantiacum
KEGG pathway mcw00401
Class: Metabolism > Biosynthesis of other secondary metabolites
